Pathway: Tyrosine metabolism - Gloeocapsopsis dulcis
KEGG pathway gdu00350
Organism: Gloeocapsopsis dulcis (Prokaryotes > Bacteria > Cyanobacteriota > Gloeocapsopsis)
Projected from a reference pathway through KEGG orthologs, so not all of it need apply to this organism.
Class: Metabolism > Amino acid metabolism

Reactions:
* L-Tyrosine <=> 3-(4-Hydroxyphenyl)pyruvate. L-Tyrosine + 2-Oxoglutarate <=> 3-(4-Hydroxyphenyl)pyruvate + L-Glutamate (R00734, EC 2.6.1.1, 2.6.1.9). Catalysed by aspartate aminotransferase: P0S91_03155; histidinol-phosphate aminotransferase: hisC (P0S91_07925), P0S91_17655.
* 3-(4-Hydroxyphenyl)pyruvate => Homogentisate. 3-(4-Hydroxyphenyl)pyruvate + Oxygen <=> Homogentisate + CO2 (R02521, EC 1.13.11.27). Catalysed by 4-hydroxyphenylpyruvate dioxygenase: hppD (P0S91_03345).
* L-Tyrosine => 3,4-Dihydroxy-L-phenylalanine. L-Tyrosine + Oxygen <=> 3,4-Dihydroxy-L-phenylalanine + H2O (R00731, EC 1.14.18.1). Catalysed by tyrosinase: P0S91_16175.
* 5,6-Dihydroxyindole => Indole-5,6-quinone. 2 5,6-Dihydroxyindole + Oxygen <=> 2 Indole-5,6-quinone + 2 H2O (R04884, EC 1.14.18.1). Catalysed by tyrosinase: P0S91_16175.
* Tyramine => 4-Hydroxyphenylacetaldehyde. Tyramine + H2O + Oxygen <=> 4-Hydroxyphenylacetaldehyde + Ammonia + Hydrogen peroxide (R02382, EC 1.4.3.4). Catalysed by monoamine oxidase: P0S91_08045.
* L-Tyrosine => Dopaquinone. 3,4-Dihydroxy-L-phenylalanine + L-Tyrosine + Oxygen <=> Dopaquinone + 3,4-Dihydroxy-L-phenylalanine + H2O (R02078, EC 1.14.18.1). Catalysed by tyrosinase: P0S91_16175.
* Succinate semialdehyde => Succinate. Succinate semialdehyde + NAD+ + H2O <=> Succinate + NADH + H+ (R00713, EC 1.2.1.16). Catalysed by succinate-semialdehyde dehydrogenase / glutarate-semialdehyde dehydrogenase: P0S91_02860.
* Succinate semialdehyde => Succinate. Succinate semialdehyde + NADP+ + H2O <=> Succinate + NADPH + H+ (R00714, EC 1.2.1.16, 1.2.1.79). Catalysed by succinate-semialdehyde dehydrogenase / glutarate-semialdehyde dehydrogenase: P0S91_02860.
* Dopamine => 3,4-Dihydroxyphenylacetaldehyde. Dopamine + H2O + Oxygen <=> 3,4-Dihydroxyphenylacetaldehyde + Ammonia + Hydrogen peroxide (R04300, EC 1.4.3.4). Catalysed by monoamine oxidase: P0S91_08045.
* 3-Methoxytyramine => 3-Methoxy-4-hydroxyphenylacetaldehyde. 3-Methoxytyramine + H2O + Oxygen <=> 3-Methoxy-4-hydroxyphenylacetaldehyde + Hydrogen peroxide + Ammonia (R04890, EC 1.4.3.4). Catalysed by monoamine oxidase: P0S91_08045.
* L-Noradrenaline => 3,4-Dihydroxymandelaldehyde. L-Noradrenaline + H2O + Oxygen <=> 3,4-Dihydroxymandelaldehyde + Ammonia + Hydrogen peroxide (R02532, EC 1.4.3.4). Catalysed by monoamine oxidase: P0S91_08045.
* L-Normetanephrine => 3-Methoxy-4-hydroxyphenylglycolaldehyde. L-Normetanephrine + H2O + Oxygen <=> 3-Methoxy-4-hydroxyphenylglycolaldehyde + Ammonia + Hydrogen peroxide (R04893, EC 1.4.3.4). Catalysed by monoamine oxidase: P0S91_08045.
* L-Adrenaline => 3,4-Dihydroxymandelaldehyde. L-Adrenaline + H2O + Oxygen <=> 3,4-Dihydroxymandelaldehyde + Methylamine + Hydrogen peroxide (R02919, EC 1.4.3.4). Catalysed by monoamine oxidase: P0S91_08045.
* L-Metanephrine => 3-Methoxy-4-hydroxyphenylglycolaldehyde. L-Metanephrine + H2O + Oxygen <=> 3-Methoxy-4-hydroxyphenylglycolaldehyde + Hydrogen peroxide + Methylamine (R04894, EC 1.4.3.4). Catalysed by monoamine oxidase: P0S91_08045.
* 3,4-Dihydroxyphenylethyleneglycol <=> 3,4-Dihydroxymandelaldehyde. 3,4-Dihydroxyphenylethyleneglycol + NAD+ <=> 3,4-Dihydroxymandelaldehyde + NADH + H+ (R04880, EC 1.1.1.1). Catalysed by S-(hydroxymethyl)glutathione dehydrogenase / alcohol dehydrogenase: P0S91_23425.

Compounds on the reference map, across all species:
Pyruvate; Succinate; L-Tyrosine; Fumarate; Phenol; Acetoacetate; Succinate semialdehyde; 3,4-Dihydroxy-L-phenylalanine; Tyramine; Hydroquinone; Homogentisate; L-Noradrenaline; 2,5-Dihydroxybenzoate; 4-Hydroxyphenylacetate; L-Adrenaline; 4-Coumarate; Dopaquinone; 4-Maleylacetoacetate; 3,5-Diiodo-L-tyrosine; 4-Fumarylacetoacetate; 3,4-Dihydroxyphenylacetate; 3-(4-Hydroxyphenyl)pyruvate; Maleic acid; L-Dopachrome; Thyroxine; Rosmarinate; Maleylpyruvate; N-Methyltyramine; Triiodothyronine; 3-Fumarylpyruvate; 3-Iodo-L-tyrosine; 2-Oxohept-3-enedioate; 4-Chlorophenylacetate; Dopamine; 4-Hydroxyphenylacetaldehyde; (R)-3-(4-Hydroxyphenyl)lactate; 3,4-Dihydroxyphenylacetaldehyde; 3-(3,4-Dihydroxyphenyl)pyruvate; 5-Carboxy-2-oxohept-3-enedioate; 5,6-Dihydroxyindole-2-carboxylate; 5-Carboxymethyl-2-hydroxymuconate; 3-Amino-3-(4-hydroxyphenyl)propanoate; 2-Hydroxy-5-carboxymethylmuconate semialdehyde; 4-(L-Alanin-3-yl)-2-hydroxy-cis,cis-muconate 6-semialdehyde; 5-(L-Alanin-3-yl)-2-hydroxy-cis,cis-muconate 6-semialdehyde; 4-Hydroxyphenylacetyl-CoA; 2-Hydroxy-3-(4-hydroxyphenyl)propenoate; 3,4-Dihydroxyphenylethyleneglycol; 3,4-Dihydroxymandelaldehyde; 5,6-Dihydroxyindole; Indole-5,6-quinone; 3,4-Dihydroxymandelate; 3-Methoxy-4-hydroxyphenylacetaldehyde; Homovanillate; 3-Methoxy-4-hydroxyphenylglycolaldehyde; 3-Methoxy-4-hydroxymandelate; Gentisate aldehyde; 3-Methoxytyramine; L-Metanephrine; L-Normetanephrine; 3-Hydroxyphenylacetate; 3-Methoxy-4-hydroxyphenylethyleneglycol; 4-Hydroxyphenylacetylglutamic acid; p-Hydroxyphenylacetylglycine; 2-Hydroxyhepta-2,4-dienedioate; 2-Carboxy-2,3-dihydro-5,6-dihydroxyindole; 4-Hydroxyphenylethanol; Salidroside; Stizolobate; Stizolobinate; Hordenine; 2,4-Dihydroxyhept-2-enedioate; 3,4-Dihydroxyphenylpropanoate; Cysteinyldopa; Phaeomelanin; Eumelanin; 5,6-Indolequinone-2-carboxylic acid; (R)-3-(3,4-Dihydroxyphenyl)lactate

Related pathways:
* Citrate cycle (TCA cycle); Phenylalanine metabolism; Phenylalanine, tyrosine and tryptophan biosynthesis; Pyruvate metabolism; Butanoate metabolism
